Secondary metabolism > terpenoids > methylerythritol phosphate (MEP) pathway > 1-deoxy-d-xylulose 5-phosphate import
Petunia axillaris, MapMan bin assignment (PLAZA 5.0)

Identifier: 9.1.2.1
Parent bin: Secondary metabolism > terpenoids > methylerythritol phosphate (MEP) pathway
Child terms with annotated genes: Secondary metabolism > terpenoids > methylerythritol phosphate (MEP) pathway > 1-deoxy-d-xylulose 5-phosphate import > D-xylulose kinase (1); Secondary metabolism > terpenoids > methylerythritol phosphate (MEP) pathway > 1-deoxy-d-xylulose 5-phosphate import > D-xylulose 5-phosphate transporter (1)

Secondary metabolism > terpenoids > methylerythritol phosphate (MEP) pathway > 1-deoxy-d-xylulose 5-phosphate import > D-xylulose kinase (1):
Peaxi162Scf01174g00119

Secondary metabolism > terpenoids > methylerythritol phosphate (MEP) pathway > 1-deoxy-d-xylulose 5-phosphate import > D-xylulose 5-phosphate transporter (1):
Peaxi162Scf00907g10027
